One subsystem of KBase model GCF_000970025.1, a genome-scale metabolic model of Methanosarcina barkeri MS: 11 reactions and 4 genes.
The model file names no subsystems; reactions are grouped by the subsystem or pathway that their identifiers have in BiGG, VMH, KEGG or MetaCyc, so a group may be only a fragment of its pathway.

reaction | equation | compartment | EC | gene rule | PMID
L-Tyrosine:2-oxoglutarate aminotransferase | 2-Oxoglutarate + L-Tyrosine <=> L-Glutamate + p-hydroxyphenylpyruvate | cytosol | 2.6.1.1, 2.6.1.5, 2.6.1.57 | (MSBRM_RS05915 and MSBRM_RS12835 and hisC and MSBRM_RS04570) or MSBRM_RS05915 or hisC | -
all-trans-octaprenyl-diphosphate:4-hydroxybenzoate 3-octaprenyltransferase | 4-Hydroxybenzoate + Farnesylfarnesylgeraniol => PPi + H+ + 3-Octaprenyl-4-hydroxybenzoate | cytosol | 2.5.1.-, 2.5.1.39 | - | -
3-octaprenyl-4-hydroxybenzoate carboxy-lyase | H+ + 3-Octaprenyl-4-hydroxybenzoate => CO2 + 2-Octaprenylphenol | cytosol | 4.1.1.- | - | -
Chorismate hydroxymutase | Chorismate => Isochorismate | cytosol | 5.4.4.2, 5.4.99.6 | - | -
rxn03397_c0 | S-Adenosyl-L-methionine + 2-Octaprenyl-6-methoxy-1,4-benzoquinone => S-Adenosyl-homocysteine + H+ + 2-Octaprenyl-3-methyl-6-methoxy-1,4-benzoquinone | cytosol | 2.1.1.201 | - | -
2-Octaprenyl-3-methyl-6-methoxy-1,4-benzoquinone ,NADPH2:oxygen oxidoreductase | NADPH + O2 + H+ + 2-Octaprenyl-3-methyl-6-methoxy-1,4-benzoquinone => H2O + NADP + 2-Octaprenyl-3-methyl-5-hydroxy-6-methoxy-1,4-benzoquinone | cytosol | 1.14.13.- | - | -
3-demethylubiquinone-9 3-o-methyltransferase | S-Adenosyl-L-methionine + 2-Octaprenyl-3-methyl-5-hydroxy-6-methoxy-1,4-benzoquinone => S-Adenosyl-homocysteine + H+ + Ubiquinone-8 | cytosol | 2.1.1.64 | - | -
(1R,6R)-6-hydroxy-2-succinylcyclohexa-2,4-diene-1-carboxylate hydrolyase (2-succinylbenzoate-forming) | SHCHC => H2O + Succinylbenzoate | cytosol | 4.2.1.113 | - | -
O-Succinylbenzoate:CoA ligase (AMP-forming) | ATP + CoA + Succinylbenzoate => PPi + AMP + H+ + Succinylbenzoyl-CoA | cytosol | 6.2.1.26 | - | -
O-Succinylbenzoyl-CoA 1,4-dihydroxy-2-naphthoate-lyase | Succinylbenzoyl-CoA => CoA + 1-4-Dihydroxy-2-naphthoate | cytosol | 4.1.3.36 | - | -
S-adenosyl-L-methionine:3-(all-trans-octaprenyl)benzene-1,2-diol 2-O-methyltransferase | S-Adenosyl-L-methionine + 2-Octaprenyl-6-hydroxyphenol => S-Adenosyl-homocysteine + H+ + 2-Octaprenyl-6-methoxyphenol | cytosol | 2.1.1.222 | - | -

Genes: MSBRM_RS05915, MSBRM_RS12835, hisC, MSBRM_RS04570

Subsystem: Ubiquinone and other terpenoid-quinone biosynthesis